7,8-dihydroneopterin triphosphate biosynthesis in Paenibacillus rigui

Class: Cofactor biosynthesis. Proteins placed by automatic annotation (unreviewed entries).

Sub-pathway: 7,8-dihydroneopterin triphosphate from GTP
Step 1 of 1: GTP cyclohydrolase I (EC 3.5.4.16). Genes: folE (CF651_18820, A0A229UNR6)
  GTP + H2O = 7,8-dihydroneopterin 3'-triphosphate + formate + H(+) [RHEA:17473]
